One subsystem of EMBL GEMs Cellulomonas bogoriensis 69B4 DSM 16987, a genome-scale metabolic model of Cellulomonas bogoriensis 69B4 DSM 16987: 18 reactions and 16 genes.
The model file names no subsystems; reactions are grouped by the subsystem or pathway that their identifiers have in BiGG, VMH, KEGG or MetaCyc, so a group may be only a fragment of its pathway.

1. Acetylornithine deacetylase, EC 3.5.1.16
   N2-Acetyl-L-ornithine + H2O => Acetate + Ornithine  (cytosol)

2. Ornithine carbamoyltransferase, EC 2.1.3.3
   Carbamoyl phosphate + Ornithine <=> L-Citrulline + H+ + Phosphate  (cytosol)
   Genes: WP_035060177.1

3. Argininosuccinate synthase, EC 6.3.4.5
   L-Aspartate + ATP + L-Citrulline => AMP + N(omega)-(L-Arginino)succinate + H+ + Diphosphate  (cytosol)
   Genes: WP_035060162.1

4. Argininosuccinate lyase, EC 4.3.2.1
   N(omega)-(L-Arginino)succinate <=> L-Arginine + Fumarate  (cytosol)
   Genes: WP_035060161.1

5. Arginine decarboxylase, EC 4.1.1.19
   L-Arginine + H+ => Agmatine + CO2  (cytosol)

6. Acetylornithine transaminase, EC 2.6.1.11
   N2-Acetyl-L-ornithine + 2-Oxoglutarate <=> N-Acetyl-L-glutamate 5-semialdehyde + L-Glutamate  (cytosol)
   Genes: WP_052104862.1 or WP_084136738.1

7. N-acetyl-g-glutamyl-phosphate reductase, EC 1.2.1.38
   N-Acetyl-L-glutamate 5-semialdehyde + NADP+ + Phosphate <=> N-Acetyl-L-glutamyl 5-phosphate + H+ + NADPH  (cytosol)
   Genes: WP_035060168.1

8. N-acetylglutamate synthase, EC 2.3.1.1
   Acetyl-CoA + L-Glutamate => N-Acetyl-L-glutamate + CoA + H+  (cytosol)
   Genes: WP_035060165.1 or WP_052105057.1

9. Acetylglutamate kinase, EC 2.7.2.8
   N-Acetyl-L-glutamate + ATP => N-Acetyl-L-glutamyl 5-phosphate + ADP  (cytosol)
   Genes: WP_052105261.1

10. Glutamate 5-kinase, EC 2.7.2.11
   ATP + L-Glutamate => ADP + L-Glutamate 5-phosphate  (cytosol)
   Genes: WP_035061859.1

11. Glutamate-5-semialdehyde dehydrogenase, EC 1.2.1.41
   L-Glutamate 5-phosphate + H+ + NADPH => L-Glutamate 5-semialdehyde + NADP+ + Phosphate  (cytosol)
   Genes: WP_084137022.1

12. L-glutamate 5-semialdehyde dehydratase (spontaneous)
   L-Glutamate 5-semialdehyde => 1-Pyrroline-5-carboxylate + H+ + H2O  (cytosol)
   Genes: none (spontaneous)

13. Pyrroline-5-carboxylate reductase, EC 1.5.1.2
   1-Pyrroline-5-carboxylate + 2 H+ + NADPH => NADP+ + L-Proline  (cytosol)
   Genes: WP_035062474.1

14. Pyrroline-5-carboxylate reductase(nadh), EC 1.5.99.8
   1-Pyrroline-5-carboxylate + 2 H+ + NADH => NAD+ + L-Proline  (cytosol)
   Genes: WP_035062474.1

15. Glutamate 5 semialdehyde dehydrogenase, EC 1.2.1.41
   L-Glutamate 5-phosphate + H+ + NADH => L-Glutamate 5-semialdehyde + NAD+ + Phosphate  (cytosol)
   Genes: WP_084137022.1

16. Carbamoyl-phosphate synthase (glutamine-hydrolysing), EC 6.3.5.5
   2 ATP + L-Glutamine + H2O + Bicarbonate => 2 ADP + Carbamoyl phosphate + L-Glutamate + 2 H+ + Phosphate  (cytosol)
   Genes: WP_035056975.1 or WP_035056977.1

17. Succinate-semialdehyde dehydrogenase (NAD), EC 1.2.1.24
   H2O + NAD+ + Succinic semialdehyde => 2 H+ + NADH + Succinate  (cytosol)
   Genes: WP_035058723.1 and WP_052105507.1

18. Succinate-semialdehyde dehydrogenase (NADP), EC 1.2.1.79
   H2O + NADP+ + Succinic semialdehyde => 2 H+ + NADPH + Succinate  (cytosol)
   Genes: WP_035058723.1 or WP_052105507.1 or (WP_035058723.1 and WP_052105507.1)

Genes: WP_052105261.1, WP_035060165.1, WP_052105057.1, WP_052104862.1, WP_084136738.1, WP_035060168.1, WP_035060161.1, WP_035060162.1, WP_035056975.1, WP_035056977.1, WP_084137022.1, WP_035061859.1, WP_035060177.1, WP_035062474.1, WP_035058723.1, WP_052105507.1

Subsystem: Arginine and proline metabolism